Trehalose biosynthesis in Tateyamaria omphalii

Class: Glycan biosynthesis. Proteins placed by automatic annotation (unreviewed entries).

Member: trehalose-phosphatase (EC 3.1.3.12). Genes: BWR18_14325 (A0A1P8N0U2)
  alpha,alpha-trehalose 6-phosphate + H2O = alpha,alpha-trehalose + phosphate [RHEA:23420]
